L-phenylalanine biosynthesis in Neptunomonas concharum

Class: Amino-acid biosynthesis. Proteins placed by automatic annotation (unreviewed entries).

Sub-pathway: phenylpyruvate from prephenate
Step 1 of 1: prephenate dehydratase (EC 4.2.1.51). Genes: F0U83_06095 (A0A5P1R9K7)
  prephenate + H(+) = 3-phenylpyruvate + CO2 + H2O [RHEA:21648]
Step 1 of 1: prephenate dehydratase (EC 4.2.1.51); chorismate mutase (EC 5.4.99.5). Genes: pheA (F0U83_04175, A0A5P1R9K6)
  prephenate + H(+) = 3-phenylpyruvate + CO2 + H2O [RHEA:21648]
  chorismate = prephenate [RHEA:13897]
